Path2Models BMID000000141709: genome-scale metabolic model of Brucella abortus (strain 2308)
Generated automatically from KEGG and MetaCyc with the SuBliMinaL Toolbox for the Path2Models project (PMID 24180668). The file also holds 1937 placeholder transport steps without genes, one for each metabolite, which are not listed.

The model has 1972 reactions, 3808 metabolites and 1545 genes. Metabolites by compartment: intracellular 1888, extracellular 1887, biomass 33.
The model assigns no subsystems; reactions are grouped by the KEGG pathway of their KEGG reaction, so a group may be only a fragment of its pathway. Arrows are two-way because the pipeline did not curate directions.

Subsystems (reactions, genes):
- Reactions with no subsystem: 715, 528
- Purine metabolism: 90, 118
- Pyrimidine metabolism: 62, 76
- Arginine and proline metabolism: 60, 100
- Porphyrin and chlorophyll metabolism: 47, 58
- Pyruvate metabolism: 44, 86
- Fatty acid biosynthesis: 44, 23
- Glycolysis / Gluconeogenesis: 40, 74
- Valine, leucine and isoleucine degradation: 36, 42
- Glycine, serine and threonine metabolism: 35, 56
- Fatty acid degradation: 35, 38
- Pentose phosphate pathway: 33, 43
- Carbon fixation pathways in prokaryotes: 32, 63
- Cysteine and methionine metabolism: 32, 33
- Phenylalanine, tyrosine and tryptophan biosynthesis: 32, 45
- Amino sugar and nucleotide sugar metabolism: 31, 49
- Glyoxylate and dicarboxylate metabolism: 29, 55
- Folate biosynthesis: 29, 25
- Methane metabolism: 27, 51
- Alanine, aspartate and glutamate metabolism: 27, 59
- One carbon pool by folate: 27, 22
- Fatty acid elongation: 25, 12
- Aminoacyl-tRNA biosynthesis: 25, 51
- Citrate cycle (TCA cycle): 24, 42
- Pantothenate and CoA biosynthesis: 24, 35
- Glycerophospholipid metabolism: 24, 28
- Valine, leucine and isoleucine biosynthesis: 24, 29
- Propanoate metabolism: 23, 28
- Tyrosine metabolism: 23, 38
- Histidine metabolism: 22, 47
- Fructose and mannose metabolism: 21, 38
- Butanoate metabolism: 21, 45
- Ubiquinone and other terpenoid-quinone biosynthesis: 21, 18
- Carbon fixation in photosynthetic organisms: 20, 35
- Nitrogen metabolism: 20, 37
- Phenylalanine metabolism: 20, 33
- Nicotinate and nicotinamide metabolism: 20, 21
- Vitamin B6 metabolism: 18, 13
- Benzoate degradation: 17, 33
- Lysine biosynthesis: 17, 28
- Terpenoid backbone biosynthesis: 16, 20
- beta-Alanine metabolism: 16, 23
- Biotin metabolism: 16, 21
- Naphthalene degradation: 15, 10
- Sulfur metabolism: 14, 21
- Peptidoglycan biosynthesis: 14, 22
- Inositol phosphate metabolism: 13, 20
- Tryptophan metabolism: 13, 24
- Thiamine metabolism: 13, 12
- Galactose metabolism: 12, 18
- Glutathione metabolism: 12, 22
- Aminobenzoate degradation: 12, 10
- Lipopolysaccharide biosynthesis: 12, 16
- Dioxin degradation: 12, 13
- Riboflavin metabolism: 12, 15
- Pentose and glucuronate interconversions: 11, 19
- Biosynthesis of unsaturated fatty acids: 10, 18
- Lysine degradation: 10, 19
- Geraniol degradation: 10, 8
- Chlorocyclohexane and chlorobenzene degradation: 10, 7
- Polycyclic aromatic hydrocarbon degradation: 10, 12
- Selenocompound metabolism: 10, 11
- Starch and sucrose metabolism: 9, 12
- Chloroalkane and chloroalkene degradation: 9, 16
- Styrene degradation: 8, 8
- Limonene and pinene degradation: 8, 10
- Ascorbate and aldarate metabolism: 7, 12
- D-Glutamine and D-glutamate metabolism: 7, 25
- Bisphenol degradation: 7, 5
- alpha-Linolenic acid metabolism: 7, 10
- Streptomycin biosynthesis: 6, 13
- Glycerolipid metabolism: 6, 18
- Xylene degradation: 6, 11
- Steroid degradation: 6, 1
- Taurine and hypotaurine metabolism: 5, 12
- C5-Branched dibasic acid metabolism: 5, 11
- Tropane, piperidine and pyridine alkaloid biosynthesis: 5, 8
- Phosphonate and phosphinate metabolism: 5, 6
- Toluene degradation: 5, 4
- Cyanoamino acid metabolism: 4, 8
- Lipoic acid metabolism: 4, 2
- Synthesis and degradation of ketone bodies: 3, 7
- Biosynthesis of siderophore group nonribosomal peptides: 3, 6
- Glucosinolate biosynthesis: 3, 2
- Caprolactam degradation: 3, 7
- D-Arginine and D-ornithine metabolism: 3, 1
- D-Alanine metabolism: 3, 8
- Nitrotoluene degradation: 3, 1
- Carotenoid biosynthesis: 3, 1
- Retinol metabolism: 3, 6
- Novobiocin biosynthesis: 2, 7
- Isoquinoline alkaloid biosynthesis: 2, 5
- Butirosin and neomycin biosynthesis: 2, 4
- Ethylbenzene degradation: 2, 3
- Primary bile acid biosynthesis: 2, 2
- Monoterpenoid biosynthesis: 2, 0
- Atrazine degradation: 1, 12
- Benzoxazinoid biosynthesis: 1, 3
- Polyketide sugar unit biosynthesis: 1, 4
- Biosynthesis of vancomycin group antibiotics: 1, 4
- Tetracycline biosynthesis: 1, 4
- Aflatoxin biosynthesis: 1, 4
- Zeatin biosynthesis: 1, 1
- Penicillin and cephalosporin biosynthesis: 1, 1
- Stilbenoid, diarylheptanoid and gingerol biosynthesis: 1, 1
- Biosynthesis of ansamycins: 1, 1
- Biosynthesis of type II polyketide products: 1, 3
- Arachidonic acid metabolism: 1, 1

Biomass reaction BIOMASS_REACTION: glycine + L-tyrosine zwitterion + L-aspartate(1-) + L-lysinium(1+) + L-threonine zwitterion + L-isoleucine zwitterion + L-leucine zwitterion + L-valine zwitterion + L-argininium(1+) + L-asparagine zwitterion + glutamate(1-) + L-glutamine zwitterion + L-proline + L-histidine zwitterion + L-alanine zwitterion + L-serine + L-cysteine zwitterion + L-methionine zwitterion + L-phenylalanine + L-tryptophan zwitterion + AMP + GMP(3-) + CMP + UMP(2-) + dAMP + dGMP(2-) + dCMP(2-) + dTMP + glycogen + ATP => ADP + phosphate + biomass